A KEGG organism pathway
Organism: Naegleria gruberi (Eukaryotes > Protists > Heterolobosea > Tetramitia)
Projected from a reference pathway through KEGG orthologs, so not all of it need apply to this organism.

Interactions and regulation (reference wiring, genes placed by orthology)
- NAEGRDRAFT_80526 [RAPTOR] binds NAEGRDRAFT_80599 [MTOR].
- NAEGRDRAFT_80599 [MTOR] binds NAEGRDRAFT_31385 [MLST8].
- The complex of NAEGRDRAFT_80526 [RAPTOR] + NAEGRDRAFT_80599 [MTOR] + NAEGRDRAFT_31385 [MLST8] inhibits the complex of NAEGRDRAFT_78549 [ULK2] + NAEGRDRAFT_79634 [ATG11] by phosphorylation.
- The complex of NAEGRDRAFT_80526 [RAPTOR] + NAEGRDRAFT_80599 [MTOR] + NAEGRDRAFT_31385 [MLST8] activates NAEGRDRAFT_61888 [IGBP1].
- NAEGRDRAFT_61888 [IGBP1] activates NAEGRDRAFT_55906 [PPP2C].
- NAEGRDRAFT_55906 [PPP2C] inhibits the complex of NAEGRDRAFT_78549 [ULK2] + NAEGRDRAFT_79634 [ATG11] by dephosphorylation.
- NAEGRDRAFT_270 [PIK3C3] group (NAEGRDRAFT_270 [PIK3C3], NAEGRDRAFT_29590 [PIK3C3], NAEGRDRAFT_35787 [PIK3C3], NAEGRDRAFT_67703 [PIK3C3]) activates 1-Phosphatidyl-D-myo-inositol by phosphorylation.
- NAEGRDRAFT_37014 [ATG16L1] binds NAEGRDRAFT_73824 [ATG12].
- The complex of NAEGRDRAFT_37014 [ATG16L1] + NAEGRDRAFT_73824 [ATG12] indirectly activates NAEGRDRAFT_38730 [GABARAP]/NAEGRDRAFT_80497 [GABARAP].
- The complex of NAEGRDRAFT_37014 [ATG16L1] + NAEGRDRAFT_73824 [ATG12] activates NAEGRDRAFT_70473 [ATG3].
- NAEGRDRAFT_70473 [ATG3] activates NAEGRDRAFT_38730 [GABARAP]/NAEGRDRAFT_80497 [GABARAP].
- NAEGRDRAFT_703 [ATG7] activates NAEGRDRAFT_73824 [ATG12] and NAEGRDRAFT_38730 [GABARAP]/NAEGRDRAFT_80497 [GABARAP].

Genes
- NAEGRDRAFT_80526: hypothetical protein [K07204]
- NAEGRDRAFT_80599: hypothetical protein [K07203; EC 2.7.11.1]
- NAEGRDRAFT_31385: hypothetical protein [K08266]
- NAEGRDRAFT_78549: serine/threonine kinase [K08269; EC 2.7.11.1]
- NAEGRDRAFT_79634: hypothetical protein [K08330]
- NAEGRDRAFT_61888: hypothetical protein [K17606]
- NAEGRDRAFT_55906: hypothetical protein [K04382; EC 3.1.3.16]
- NAEGRDRAFT_78194: autophagy 9 [K17907]
- NAEGRDRAFT_56909: hypothetical protein [K17906]
- NAEGRDRAFT_73000: hypothetical protein [K17908]
- NAEGRDRAFT_74714: hypothetical protein [K08334]
- NAEGRDRAFT_77753: autophagy protein 6 [K08334]
- NAEGRDRAFT_270: hypothetical protein [K00914; EC 2.7.1.137]
- NAEGRDRAFT_29590: hypothetical protein [K00914; EC 2.7.1.137]
- NAEGRDRAFT_35787: phosphatidylinositol 3-kinase [K00914; EC 2.7.1.137]
- NAEGRDRAFT_67703: hypothetical protein [K00914; EC 2.7.1.137]
- NAEGRDRAFT_77948: serine/threonine-protein kinase [K08333; EC 2.7.11.1]
- NAEGRDRAFT_73824: autophagy protein 12 [K08336]
- NAEGRDRAFT_37014: autophagy related protein [K17890]
- NAEGRDRAFT_703: hypothetical protein [K08337]
- NAEGRDRAFT_70473: hypothetical protein [K08343]
- NAEGRDRAFT_38730: autophagy related protein ATG8 [K08341]
- NAEGRDRAFT_80497: autophagy related protein ATG8 [K08341]

This pathway is Autophagy - other - Naegleria gruberi.
KEGG pathway ngr04136
Class: Cellular Processes > Transport and catabolism
